# Multi-process regulation > ROP-GTPase regulatory system > RopGEF guanine nucleotide exchange factor activities > exchange factor (SPIKE)

Organism: Spirodela polyrhiza
Source: MapMan bin assignment (MapMan store resource 545)

Genes assigned to this bin (1):
- spipo3g0013300

Identifier: 27.5.3.2
Parent bin: Multi-process regulation > ROP-GTPase regulatory system > RopGEF guanine nucleotide exchange factor activities
